Organism: Thyridium curvatum. Proteins placed by automatic annotation (unreviewed entries).

Other members. Genes: E0L32_002622 (A0A507BF62)

Pathway: L-lysine degradation via saccharopine pathway (amino-acid degradation) in Thyridium curvatum.
